MapMan bin: Protein biosynthesis > ribosome biogenesis > large ribosomal subunit (LSU) > LSU processome
Species: Secale cereale
Database: MapMan bin assignment (PLAZA 5.0)
Identifier: 17.1.2.2
Parent bin: Protein biosynthesis > ribosome biogenesis > large ribosomal subunit (LSU)
Child terms with annotated genes: Protein biosynthesis > ribosome biogenesis > large ribosomal subunit (LSU) > LSU processome > pre-60S ribosomal subunit nuclear assembly (35); Protein biosynthesis > ribosome biogenesis > large ribosomal subunit (LSU) > LSU processome > pre-60S ribosomal subunit nuclear export (15); Protein biosynthesis > ribosome biogenesis > large ribosomal subunit (LSU) > LSU processome > 60S ribosomal subunit cytoplasmic maturation (18)

Protein biosynthesis > ribosome biogenesis > large ribosomal subunit (LSU) > LSU processome > pre-60S ribosomal subunit nuclear assembly (35):
- GWHGASIY000660
- GWHGASIY001062
- GWHGASIY001209
- GWHGASIY001236
- GWHGASIY002954
- GWHGASIY003151
- GWHGASIY005668
- GWHGASIY006388
- GWHGASIY006395
- GWHGASIY007430
- GWHGASIY007449
- GWHGASIY008048
- GWHGASIY015470
- GWHGASIY017366
- GWHGASIY017474
- GWHGASIY017480
- GWHGASIY018213
- GWHGASIY018986
- GWHGASIY019236
- GWHGASIY019945
- GWHGASIY021203
- GWHGASIY021212
- GWHGASIY022069
- GWHGASIY023777
- GWHGASIY024104
- GWHGASIY026171
- GWHGASIY027917
- GWHGASIY029092
- GWHGASIY029736
- GWHGASIY030709
- GWHGASIY030753
- GWHGASIY031611
- GWHGASIY037572
- GWHGASIY039981
- GWHGASIY042681

Protein biosynthesis > ribosome biogenesis > large ribosomal subunit (LSU) > LSU processome > pre-60S ribosomal subunit nuclear export (15):
GWHGASIY001939, GWHGASIY002023, GWHGASIY002024, GWHGASIY002387, GWHGASIY002389, GWHGASIY003067, GWHGASIY004274, GWHGASIY008235, GWHGASIY010970, GWHGASIY018316, GWHGASIY024968, GWHGASIY025562, GWHGASIY025847, GWHGASIY032038, GWHGASIY032043

Protein biosynthesis > ribosome biogenesis > large ribosomal subunit (LSU) > LSU processome > 60S ribosomal subunit cytoplasmic maturation (18):
- GWHGASIY006717
- GWHGASIY033369
- GWHGASIY007105
- GWHGASIY000515
- GWHGASIY000526
- GWHGASIY028079
- GWHGASIY000522
- GWHGASIY006331
- GWHGASIY042793
- GWHGASIY043743
- GWHGASIY028089
- GWHGASIY029853
- GWHGASIY033018
- GWHGASIY010039
- GWHGASIY006570
- GWHGASIY040759
- GWHGASIY042381
- GWHGASIY010484
